Gut microbiome atlas model msp_0614: Tryptophan metabolism
Organism: unclassified Muribaculaceae (metagenomic species pangenome msp_0614)
3 reactions.
The model file names no subsystems; reactions are grouped by the subsystem or pathway that their identifiers have in BiGG, VMH, KEGG or MetaCyc, so a group may be only a fragment of its pathway.

1. L-Tryotophan indole-lyase (deaminating) (rxn00473), EC 4.1.99.1
   H2O + L-Tryptophan => NH3 + Pyruvate + indol  (cytosol)

2. 3-Indoleacetonitrile aminohydrolase (rxn02219), EC 3.5.5.1
   2 H2O + 3-Indoleacetonitrile <=> NH3 + Indoleacetate  (cytosol)

3. Hydorogen-peroxide:hydrogen-peroxide oxidoreductase (rxn11962), EC 1.11.1.6
   4 O2 + 2 3-Hydroxyanthranilate => 2 H2O2 + 2 O2- + Cinnavalininate  (cytosol)